Lipopolysaccharide Biosynthesis / Recycling in Vibrio navarrensis ATCC 51183
Subsystem of EMBL GEMs Vibrio navarrensis ATCC 51183, a genome-scale metabolic model of Vibrio navarrensis ATCC 51183. It holds 53 reactions and 31 genes.
The model file names no subsystems; reactions are grouped by the subsystem or pathway that their identifiers have in BiGG, VMH, KEGG or MetaCyc, so a group may be only a fragment of its pathway.

reaction | equation | compartment | EC | gene rule | PMID
KDO(2)-lipid IV A transport via ABC system (periplasm to extracellular) | ATP [cytosol] + H2O [cytosol] + KDO(2)-lipid IV(A) [periplasm] → ADP [cytosol] + H+ [cytosol] + Phosphate [cytosol] + KDO(2)-lipid IV(A) [extracellular space] | several | - | lptG [WP_039430542_1] and lptF [WP_039430543_1] and lptC [WP_039430667_1] and lptA [WP_039430670_1] and lptB [WP_039430672_1] | -
3-deoxy -D-manno-octulosonic -acid 8-phosphate synthase | D-Arabinose 5-phosphate + H2O + Phosphoenolpyruvate → 3-Deoxy-D-manno-octulosonate 8-phosphate + Phosphate | cytosol | 2.5.1.55 | kdsA [WP_039424571_1] | -
3-deoxy-manno-octulosonate-8-phosphatase | H2O + 3-Deoxy-D-manno-octulosonate 8-phosphate → 3-Deoxy-D-manno-2-octulosonate + Phosphate | cytosol | 3.1.3.45 | kdsC [WP_039430664_1] | -
3-deoxy-manno-octulosonate cytidylyltransferase | CTP + 3-Deoxy-D-manno-2-octulosonate → CMP-3-deoxy-D-manno-octulosonate + Diphosphate | cytosol | 2.7.7.38 | kdsB [WP_039425208_1] | -
3-deoxy-D-manno-octulosonic acid transferase | CMP-3-deoxy-D-manno-octulosonate + 2,3,2'3'-Tetrakis(beta-hydroxymyristoyl)-D-glucosaminyl-1,6-beta-D-glucosamine 1,4'-bisphosphate → CMP + H+ + KDO-lipid IV(A) | cytosol | 2.4.99.12 | waaA [WP_039422800_1] | -
3-deoxy-D-manno-octulosonic acid transferase | CMP-3-deoxy-D-manno-octulosonate + KDO-lipid IV(A) → CMP + H+ + KDO(2)-lipid IV(A) | cytosol | 2.4.99.13 | waaA [WP_039422800_1] | -
Endotoxin Synthesis (lauroyl transferase) | Dodecanoyl-ACP (n-C12:0ACP) + KDO(2)-lipid IV(A) → Acyl carrier protein + KDO(2)-lipid IV(A) with laurate | cytosol | 2.3.1.241 | EA26_RS01775 [WP_039422754_1] | -
UDP-N-acetylglucosamine acyltransferase | (R)-3-Hydroxytetradecanoyl-[acyl-carrier protein] + UDP-N-acetyl-D-glucosamine ⇌ Acyl carrier protein + UDP-3-O-(3-hydroxytetradecanoyl)-N-acetylglucosamine | cytosol | 2.3.1.129 | lpxA [WP_039430278_1] or (acpP [WP_039429816_1] and lpxA [WP_039430278_1]) | -
UDP-3-O-acetylglucosamine deacetylase | H2O + UDP-3-O-(3-hydroxytetradecanoyl)-N-acetylglucosamine → Acetate + UDP-3-O-(3-hydroxytetradecanoyl)-D-glucosamine | cytosol | 3.5.1.108 | lpxC [WP_039424002_1] | -
UDP-3-O-(3-hydroxymyristoyl)glucosamine acyltransferase | (R)-3-Hydroxytetradecanoyl-[acyl-carrier protein] + UDP-3-O-(3-hydroxytetradecanoyl)-D-glucosamine → Acyl carrier protein + H+ + UDP-2,3-bis(3-hydroxytetradecanoyl)glucosamine | cytosol | 2.3.1.191 | EA26_RS08125 [WP_039426554_1] or lpxD [WP_039430281_1] | -
Lipid A disaccaride synthase | 2,3-Bis(3-hydroxytetradecanoyl)-beta-D-glucosaminyl 1-phosphate + UDP-2,3-bis(3-hydroxytetradecanoyl)glucosamine → H+ + Lipid A Disaccharide + UDP | cytosol | 2.4.1.182 | lpxB [WP_039430276_1] | -
Tetraacyldisaccharide 4'kinase | ATP + Lipid A Disaccharide → ADP + H+ + 2,3,2'3'-Tetrakis(beta-hydroxymyristoyl)-D-glucosaminyl-1,6-beta-D-glucosamine 1,4'-bisphosphate | cytosol | 2.7.1.130 | lpxK [WP_039425201_1] | -
UDP-sugar hydrolase | H2O + UDP-2,3-bis(3-hydroxytetradecanoyl)glucosamine → 2 H+ + 2,3-Bis(3-hydroxytetradecanoyl)-beta-D-glucosaminyl 1-phosphate + UMP | cytosol | 3.6.1.54 | ushA [WP_039424572_1] or lpxH [WP_039429655_1] | -
Endotoxin Synthesis (myristoyl transferase) | KDO(2)-lipid IV(A) with laurate + Myristoyl-ACP (n-C14:0ACP) → Acyl carrier protein + KDO(2)-lipid (A) | cytosol | 2.3.1.243 | lpxM [WP_039422805_1] | -
Heptosyltransferase I (LPS core synthesis) | ADP-L-glycero-D-manno-heptose + KDO(2)-lipid (A) → ADP + H+ + Heptosyl-kdo2-lipidA | cytosol | 2.4 | - | -
Heptosyltransferase II (LPS core synthesis) | ADP-L-glycero-D-manno-heptose + Heptosyl-kdo2-lipidA → ADP + H+ + Heptosyl-heptosyl-kdo2-lipidA | cytosol | 2 | EA26_RS01855 [WP_039422779_1] or waaF [WP_039422803_1] | -
LPS heptose kinase I (LPS core synthesis) | ATP + Heptosyl-heptosyl-kdo2-lipidA → ADP + H+ + Phospho-heptosyl-heptosyl-kdo2-lipidA | cytosol | - | - | -
Heptosyltransferase III (LPS core synthesis) | ADP-L-glycero-D-manno-heptose + Phospho-heptosyl-heptosyl-kdo2-lipidA → ADP + H+ + Heptosyl-phospho-heptosyl-heptosyl-kdo2-lipidA | cytosol | - | - | -
LPS heptose kinase II (LPS core synthesis) | ATP + Heptosyl-phospho-heptosyl-heptosyl-kdo2-lipidA → ADP + H+ + Phospho-heptosyl-phospho-heptosyl-heptosyl-kdo2-lipidA | cytosol | - | - | -
3-deoxy-D-manno-octulosonic acid transferase III (LPS core biosynthesis) | CMP-3-deoxy-D-manno-octulosonate + Phospho-heptosyl-phospho-heptosyl-heptosyl-kdo2-lipidA → CMP + H+ + Kdo-phospho-heptosyl-phospho-heptosyl-heptosyl-kdo2-lipidA | cytosol | - | - | -
Rhamnosyltransferase I (LPS core biosynthesis) | DTDP-L-rhamnose + Kdo-phospho-heptosyl-phospho-heptosyl-heptosyl-kdo2-lipidA → DTDP + H+ + Inner core oligosaccharide lipid A (E coli) | cytosol | - | - | -
Glucosyltransferase I (LPS core synthesis) | Inner core oligosaccharide lipid A (E coli) + UDPglucose → Glucosyl-inner core oligosaccharide lipid A + H+ + UDP | cytosol | - | - | -
Galactosyltransferase I (LPS core synthesis) | Glucosyl-inner core oligosaccharide lipid A + UDPglucose → Galactosyl-glucosyl-inner core oligosaccharide lipid A + H+ + UDP | cytosol | - | - | -
Glucosyltransferase II (LPS core synthesis) | Galactosyl-glucosyl-inner core oligosaccharide lipid A + UDPglucose → Glucosyl-galactosyl-glucosyl-inner core oligosaccharide lipid A + H+ + UDP | cytosol | - | - | -
Glucosyltransferase III (LPS core synthesis) | Glucosyl-galactosyl-glucosyl-inner core oligosaccharide lipid A + UDPglucose → Glucosyl-glucosyl-galactosyl-glucosyl-inner core oligosaccharide lipid A + H+ + UDP | cytosol | - | - | -
Heptosyltransferase IV (LPS core synthesis) | ADP-L-glycero-D-manno-heptose + Glucosyl-glucosyl-galactosyl-glucosyl-inner core oligosaccharide lipid A → ADP + Core oligosaccharide lipid A + H+ | cytosol | 2.4.1.56 | - | -
Core oligosaccharide lipid A transport via ABC system (periplasm) | ATP [cytosol] + Core oligosaccharide lipid A [cytosol] + H2O [cytosol] → ADP [cytosol] + H+ [cytosol] + Phosphate [cytosol] + Core oligosaccharide lipid A [periplasm] | several | - | msbA [WP_039425198_1] | -
Core oligosaccharide lipid A transport via ABC system (periplasm to extracellular) | ATP [cytosol] + H2O [cytosol] + Core oligosaccharide lipid A [periplasm] → ADP [cytosol] + H+ [cytosol] + Phosphate [cytosol] + Core oligosaccharide lipid A [extracellular space] | several | - | lptG [WP_039430542_1] and lptF [WP_039430543_1] and lptC [WP_039430667_1] and lptA [WP_039430670_1] and lptB [WP_039430672_1] | -
O16 anitgen (x4) ligase (periplasm) | Core oligosaccharide lipid A + (O16 antigen)x4 undecaprenyl diphosphate → H+ + (O16 antigen)x4 core oligosaccharide lipid A + Undecaprenyl diphosphate | periplasm | - | - | -
O16 antigen (x4) core oligosaccharide lipid A transport via ABC system (periplasm to extracellular) | ATP [cytosol] + H2O [cytosol] + (O16 antigen)x4 core oligosaccharide lipid A [periplasm] → ADP [cytosol] + H+ [cytosol] + Phosphate [cytosol] + (O16 antigen)x4 core oligosaccharide lipid A [extracellular space] | several | - | lptG [WP_039430542_1] and lptF [WP_039430543_1] and lptC [WP_039430667_1] and lptA [WP_039430670_1] and lptB [WP_039430672_1] | -
Lipid A transport via ABC system (periplasm) | ATP [cytosol] + H2O [cytosol] + KDO(2)-lipid (A) [cytosol] → ADP [cytosol] + H+ [cytosol] + Phosphate [cytosol] + KDO(2)-lipid (A) [periplasm] | several | - | msbA [WP_039425198_1] or EA26_RS08540 [WP_039426724_1] | -
Lipid A transport via ABC system (periplasm to extracellular) | ATP [cytosol] + H2O [cytosol] + KDO(2)-lipid (A) [periplasm] → ADP [cytosol] + H+ [cytosol] + Phosphate [cytosol] + KDO(2)-lipid (A) [extracellular space] | several | - | lptG [WP_039430542_1] and lptF [WP_039430543_1] and lptC [WP_039430667_1] and lptA [WP_039430670_1] and lptB [WP_039430672_1] | -
Phosphoethanolamine transferase (c-C16:1) | KDO(2)-lipid (A) + Phosphatidylethanolamine (dihexadec-9enoyl, n-C16:1) → 1,2-Diacyl-sn-glycerol (dihexadec-9-enoyl, n-C16:1) + Phosphoethanolamine KDO(2)-lipid (A) | periplasm | - | WP_039428941.1 | -
Phosphoethanolamine lipid A transport via ABC system (periplasm to extracellular) | ATP [cytosol] + H2O [cytosol] + Phosphoethanolamine KDO(2)-lipid (A) [periplasm] → ADP [cytosol] + H+ [cytosol] + Phosphate [cytosol] + Phosphoethanolamine KDO(2)-lipid (A) [extracellular space] | several | - | lptG [WP_039430542_1] and lptF [WP_039430543_1] and lptC [WP_039430667_1] and lptA [WP_039430670_1] and lptB [WP_039430672_1] | -
Phosphoethanolamine transferase (c-C16:1) | KDO(2)-lipid (A) + Phosphatidylethanolamine (dioctadec-11-enoyl, n-C18:1) → 1,2-Diacyl-sn-glycerol (dioctadec-11-enoyl, n-C18:1) + Phosphoethanolamine KDO(2)-lipid (A) | periplasm | - | WP_039428941.1 | -
Endotoxin Synthesis (palmitoleoyl ACP) | Cis-hexadec-9-enoyl-[acyl-carrier protein] (n-C16:1) + KDO(2)-lipid IV(A) → Acyl carrier protein + KDO(2)-lipid IV(A) with palmitoleoyl | cytosol | - | - | -
Endotoxin Synthesis (myristoyl transferase) | KDO(2)-lipid IV(A) with palmitoleoyl + Myristoyl-ACP (n-C14:0ACP) → Acyl carrier protein + Cold adapted KDO(2)-lipid (A) | cytosol | - | lpxM [WP_039422805_1] | -
Lipid (cold) A transport via ABC system (periplasm) | ATP [cytosol] + H2O [cytosol] + Cold adapted KDO(2)-lipid (A) [cytosol] → ADP [cytosol] + H+ [cytosol] + Phosphate [cytosol] + Cold adapted KDO(2)-lipid (A) [periplasm] | several | - | msbA [WP_039425198_1] | -
Cold lipid A transport via ABC system (periplasm to extracellular) | ATP [cytosol] + H2O [cytosol] + Cold adapted KDO(2)-lipid (A) [periplasm] → ADP [cytosol] + H+ [cytosol] + Phosphate [cytosol] + Cold adapted KDO(2)-lipid (A) [extracellular space] | several | - | lptG [WP_039430542_1] and lptF [WP_039430543_1] and lptC [WP_039430667_1] and lptA [WP_039430670_1] and lptB [WP_039430672_1] | -
Rhamanosyl-N-acetylglucosamyl-undecaprenyl diphosphate O-acetyltransferase (LPS O16 antigen biosynthesis) | Acetyl-CoA + Rhamanosyl-N-acetylglucosamyl-undecaprenyl diphosphate → O-acetyl-rhamanosyl-N-acetylglucosamyl-undecaprenyl diphosphate + Coenzyme A | cytosol | - | - | -
Glucosyltransferase I (LPS O16 antigen biosynthesis) | O-acetyl-rhamanosyl-N-acetylglucosamyl-undecaprenyl diphosphate + UDPglucose → Glucosyl-O-acetyl-rhamanosyl-N-acetylglucosamyl-undecaprenyl diphosphate + H+ + UDP | cytosol | - | - | -
Galactofuranosyltransferase (LPS O16 antigen biosynthesis) | Glucosyl-O-acetyl-rhamanosyl-N-acetylglucosamyl-undecaprenyl diphosphate + UDP-D-galacto-1,4-furanose → Galactofuranosyl-glucosyl-O-acetyl-rhamanosyl-N-acetylglucosamyl-undecaprenyl diphosphate + H+ + UDP | cytosol | - | - | -
Glucosyltransferase II (LPS O16 antigen biosynthesis) | Galactofuranosyl-glucosyl-O-acetyl-rhamanosyl-N-acetylglucosamyl-undecaprenyl diphosphate + UDPglucose → H+ + O16 antigen undecaprenyl diphosphate + UDP | cytosol | - | - | -
O16 antigen (flippase, cytoplasm to periplasm) | O16 antigen undecaprenyl diphosphate [cytosol] → O16 antigen undecaprenyl diphosphate [periplasm] | several | - | - | -
O16 antigen polymerase (periplasm) | 2 O16 antigen undecaprenyl diphosphate → H+ + (O16 antigen)x2 undecaprenyl diphosphate + Undecaprenyl diphosphate | periplasm | - | - | -
O16 antigen polymerase (periplasm) | (O16 antigen)x2 undecaprenyl diphosphate + O16 antigen undecaprenyl diphosphate → H+ + (O16 antigen)x3 undecaprenyl diphosphate + Undecaprenyl diphosphate | periplasm | - | - | -
O16 antigen polymerase (periplasm) | (O16 antigen)x3 undecaprenyl diphosphate + O16 antigen undecaprenyl diphosphate → H+ + (O16 antigen)x4 undecaprenyl diphosphate + Undecaprenyl diphosphate | periplasm | - | - | -
Sedoheptulose 7-phosphate isomerase | Sedoheptulose 7-phosphate → D-Glycero-D-manno-heptose 7-phosphate | cytosol | 5.3.1.28 | EA26_RS03060 [WP_039423958_1] or EA26_RS14860 [WP_039429516_1] or lpcA [WP_039430250_1] | -
D-glycero-D-manno-heptose 7-phosphate kinase | ATP + D-Glycero-D-manno-heptose 7-phosphate → ADP + D-Glycero-D-manno-heptose 1,7-bisphosphate + H+ | cytosol | - | hldE [WP_039423904_1] | -
D-glycero-D-manno-heptose 1,7-bisphosphate phosphatase | D-Glycero-D-manno-heptose 1,7-bisphosphate + H2O → D-Glycero-D-manno-heptose 1-phosphate + Phosphate | cytosol | - | gmhB [WP_039424488_1] | -
D-glycero-D-manno-hepose 1-phosphate adenyltransferase | ATP + D-Glycero-D-manno-heptose 1-phosphate + H+ → ADP-D-glycero-D-manno-heptose + Diphosphate | cytosol | 2.7.7.70 | hldE [WP_039423904_1] | -
ADP-D-glycero-D-manno-heptose epimerase | ADP-D-glycero-D-manno-heptose → ADP-L-glycero-D-manno-heptose | cytosol | 5.1.3.20 | rfaD [WP_039422807_1] | -
Undecaprenyl phosphate transport (cytoplasm to periplasm) | Undecaprenyl phosphate [periplasm] → Undecaprenyl phosphate [cytosol] | several | - | - | -

Genes: rfaD, lptG, lptF, lptC, lptA, lptB, msbA, EA26_RS01775, lpxM, hldE, gmhB, EA26_RS01855, waaF, kdsB, kdsC, kdsA, EA26_RS08540, lpxB, waaA, WP_039428941.1, EA26_RS03060, EA26_RS14860, lpcA, lpxK, EA26_RS08125, lpxD, lpxA, acpP, lpxC, ushA, lpxH